# Carbohydrate metabolism > trehalose metabolism > trehalose-6-phosphate synthase

Organism: Aegilops tauschii
Source: MapMan bin assignment (PLAZA 5.0)

Genes assigned to this bin (3):
- AET1Gv20813800
- AET1Gv20160200
- AET1Gv20161200

Identifier: 3.3.1
Parent bin: Carbohydrate metabolism > trehalose metabolism
